Organism: Capsicum annuum
Source: MapMan bin assignment (PLAZA 5.0)

Alpha-type components (11):
CAN.G1226.42, CAN.G128.104, CAN.G1661.16, CAN.G1736.4, CAN.G351.6, CAN.G588.64, CAN.G702.39, CAN.G760.8, CAN.G782.3, CAN.G809.65, CAN.G959.39

Beta-type components (11):
CAN.G1019.4, CAN.G106.10, CAN.G1094.26, CAN.G186.3, CAN.G228.7, CAN.G258.1, CAN.G358.42, CAN.G43.20, CAN.G546.2, CAN.G694.13, CAN.G694.91

MapMan bin: Protein homeostasis > ubiquitin-proteasome system > 26S proteasome > 20S core particle
Identifier: 19.2.5.1
Parent bin: Protein homeostasis > ubiquitin-proteasome system > 26S proteasome
Child terms with annotated genes: Protein homeostasis > ubiquitin-proteasome system > 26S proteasome > 20S core particle > alpha-type components (11); Protein homeostasis > ubiquitin-proteasome system > 26S proteasome > 20S core particle > beta-type components (11)
